Il5
Organism: Rattus norvegicus (translated from human by orthology)
Identifier: Q08125
Protein name: Interleukin-5

Regulation collected from pathway and interaction resources:
1. Signalling regulators without a cited paper, each activates Il5: A6HD21, A6HD23, A6JXQ0, Ets1, Fos, Gata3, Il2, Jun, Lbr, Nfatc1, Nfatc3, Smad3, Smad4 [Wang]
2. Signalling regulators without a cited paper, each inhibits Il5: Hdac1, Nr3c1, Yy1 [Wang]
3. Gata3 induces transcription of Il5 [CytReg, DoRothEA-A, ExTRI, KEGG, NTNU.Curated, PAZAR, TRRUST, DoRothEA confidence A; PMID 10212281, 11093124, 11544451, 11579103, 11714753, 11790301, 12947222, 15549733, 15826950, 16009272, 16373364, 16498264, 16922677, 17270283, 17277157, 17717199, 17845581, 18028994, 18772129, 19348920, 20522714, 20636338, 21276008, 21536806, 22118525, 23232398, 24167278, 25861992, 7592673, 7615560, 7791790, 9234684, 9261181, 9780145]
4. Jun (Transcription factor Jun) induces transcription of Il5 [CytReg, DoRothEA-A, ExTRI, GEREDB, KEGG, PAZAR, RegNetwork, TFactS, TRED, DoRothEA confidence A; PMID 10491186, 11579103, 12452838, 16373364, 17687519, 17845581, 7592673, 7615560, 8120390, 9234684]
5. Nfatc1 induces transcription of Il5 [CytReg, ExTRI, KEGG, NTNU.Curated, TFactS, DoRothEA confidence A; PMID 10518827, 11544451, 12452838, 16922677, 17270283, 17687519, 18772129, 21398617]
6. A6JXQ0 induces transcription of Il5 [CytReg, ExTRI, KEGG, PAZAR, DoRothEA confidence A; PMID 12452838, 17687519, 18217957, 21799768, 9399698]
7. Gata4 (Transcription factor GATA-4) induces transcription of Il5 [CytReg, DoRothEA-A, ExTRI, HTRI, HTRIdb, TRRUST, DoRothEA confidence A; PMID 16373364, 7592673, 7791790, 9209438, 9234684]
8. Maf induces transcription of Il5 [ExTRI, GEREDB, TRRUST, DoRothEA confidence D; PMID 11295643, 15187104, 16498264, 17032631, 17507085]
9. Ets1 induces transcription of Il5 [CytReg, ExTRI, GEREDB, NTNU.Curated, RegNetwork, TRED, TRRUST, DoRothEA confidence A; PMID 10212281, 16373364, 17845581, 25861992]
10. Fos (Protein c-Fos) induces transcription of Il5 [CytReg, ExTRI, GEREDB, KEGG; PMID 12452838, 15271374, 16373364, 17845581]
11. Nfam1 regulates transcription of Il5 [PAZAR; PMID 11579103, 7592673, 7615560, 9234684]
12. Pou2f1 induces transcription of Il5 [CytReg, ExTRI, NTNU.Curated, RegNetwork, TRED, TRRUST, DoRothEA confidence A; PMID 10359895, 10491186, 11509003, 8120390]
13. Yy1 induces transcription of Il5 [CytReg, ExTRI, NTNU.Curated, TFactS, TRRUST, DoRothEA confidence A; PMID 10359895, 10518827, 16922677, 17270283]
14. Cebpb (CCAAT/enhancer-binding protein beta) induces transcription of Il5 [ExTRI, NTNU.Curated, RegNetwork, TRED, TRRUST, DoRothEA confidence A; PMID 10453008, 11745390, 16922677]
15. A6HIJ2 induces transcription of Il5 [CytReg, ExTRI, KEGG; PMID 10761931, 23232398]
16. Ets2 induces transcription of Il5 [CytReg, ExTRI, GEREDB, RegNetwork, TRED, TRRUST, DoRothEA confidence A; PMID 10212281, 19487701]
17. Gata2 (Endothelial transcription factor GATA-2) induces transcription of Il5 [CytReg; PMID 17687519, 7791790]
18. Jund (Transcription factor JunD) induces transcription of Il5 [CytReg, ExTRI, TRRUST, DoRothEA confidence D; PMID 10491186, 8120390]
19. Nr3c1 induces transcription of Il5 [CytReg, ExTRI, GEREDB, NTNU.Curated; PMID 15826950, 18028994]
20. Zfpm1 represses transcription of Il5 [ExTRI, GEREDB, NTNU.Curated; PMID 11714753, 11971000]
21. A0A8I5ZMQ8 induces transcription of Il5 [CytReg, PAZAR, DoRothEA confidence D; PMID 19124743]
22. A0A8I5ZY95 induces transcription of Il5 [CytReg; PMID 22039304]
23. A6HJ62 induces transcription of Il5 [CytReg; PMID 15735688]
24. A6JHG7 induces transcription of Il5 [CytReg; PMID 25613757]
25. Bcl6 induces transcription of Il5 [CytReg, ExTRI, GOA, NTNU.Curated; PMID 12097386]
26. Ep300 induces transcription of Il5 [TRRUST; PMID 16922677]
27. Fosl2 induces transcription of Il5 [CytReg, TRRUST, DoRothEA confidence D; PMID 10491186]
28. Foxp3 regulates transcription of Il5 [HTRIdb; PMID 20554955]
29. Gata1 (Erythroid transcription factor) induces transcription of Il5 [CytReg; PMID 17687519]
30. Gfi1 induces transcription of Il5 [CytReg; PMID 24141388]
31. Hdac4 (Histone deacetylase 4) induces transcription of Il5 [NTNU.Curated, TRRUST; PMID 16922677]
32. Hmgb1 induces transcription of Il5 [CytReg; PMID 9047378]
33. Hmgb1-ps34 induces transcription of Il5 [CytReg; PMID 9047378]
34. LOC108349532 induces transcription of Il5 [CytReg; PMID 9047378]
35. LOC134483981 induces transcription of Il5 [CytReg; PMID 9047378]
36. Satb1 inhibits (majority of sources) or activates Il5 [CytReg, ExTRI, TRRUST, DoRothEA confidence D; PMID 20522714]
37. Smad3 (SMAD family member 3) induces transcription of Il5 [ExTRI, NTNU.Curated; PMID 11790301]
38. Spi1 induces transcription of Il5 [RegNetwork, TRED, TRRUST, DoRothEA confidence A; PMID 19487701]
39. Transcription factors without a cited paper, each regulates transcription of Il5: Irf1 [TFe, DoRothEA confidence A]; Nfkb1 [KEGG, RegNetwork, TRED, DoRothEA confidence A]
40. Binding partners, no direction known: Il5 [BioGRID, HINT, HPRD, InnateDB, Lit-BM-17, NetPath, SPIKE; PMID 8483502, 22153509, 22528658, 7534492, 2361960, 1732409, 1833065, 2506168]